Phosphatidylglycerol biosynthesis in Gasterosteus aculeatus aculeatus

Class: Phospholipid metabolism. Proteins placed by automatic annotation (unreviewed entries).

Sub-pathway: phosphatidylglycerol from CDP-diacylglycerol
Step 1 of 2: CDP-diacylglycerol--glycerol-3-phosphate 1-phosphatidyltransferase (EC 2.7.8.5). Genes: ENSGACG00000002978.2 (G3NF03)
  a CDP-1,2-diacyl-sn-glycerol + sn-glycerol 3-phosphate = a 1,2-diacyl-sn-glycero-3-phospho-(1'-sn-glycero-3'-phosphate) + CMP + H(+) [RHEA:12593]
